Phosphatidylethanolamine biosynthesis in Falsibacillus albus

Class: Phospholipid metabolism. Proteins placed by automatic annotation (unreviewed entries).

Other members. Genes: D9X91_01790 (A0A3L7K6B7)
